# Peroxisome - Janibacter alittae
KEGG pathway jai04146
Organism: Janibacter alittae (Prokaryotes > Bacteria > Actinomycetota > Janibacter)
The steps and any description are KEGG's general ones. This genome's genes are matched to them by orthology.
Only part of this genome's gene assignments is listed here.
Class: Cellular Processes > Transport and catabolism

[Genes]
- V1351_02570: AMP-binding protein [K01897; EC 6.2.1.3]
- V1351_10430: AMP-binding protein [K01897; EC 6.2.1.3]
- nudC (V1351_03765): NAD+ diphosphatase [K03426; EC 3.6.1.22]
